A KEGG organism pathway
Organism: Zonotrichia albicollis (white-throated sparrow) (Eukaryotes > Animals > Birds > Passeriformes)
Projected from a reference pathway through KEGG orthologs, so not all of it need apply to this organism.

Interactions and regulation (reference wiring, genes placed by orthology):
- Key: -> activation, -| inhibition, => induced expression, =| repressed expression, --- binding, -+- dissociation, ..> indirect effect, -/- lost interaction, ... state change.
- RAB5A/RAB5C --- PIK3C3
- RAB7A/RAB7B --- RILP
- RILP --- the complex of DYNC1H1 group (DYNC1H1, DYNC2H1, DYNC1I1, DYNC1I2, DYNC1LI2, DYNC1LI1, DYNC2LI1, DYNLL1, DYNLL2, DYNLRB1, DYNLT1, DYNLT3, 102061909 [DYNLL]) + DCTN3 group (DCTN3, DCTN4, DCTN5, DCTN6, ACTR1A, ACTR10)
- the complex of DYNC1H1 group + DCTN3 group --- the complex of TUBA8 group (TUBA8, 102066736 [TUBA], 102060707 [TUBA], 102067954 [TUBA], 102068137 [TUBA]) + TUBB6 group (TUBB6, TUBB1, TUBB4B, TUBB, 102066829 [TUBB])
- RAB7A/RAB7B --- FYCO1
- FYCO1 --- KIF5C group (KIF5C, KIF5B, KLC4, KLC1)
- KIF5C group --- the complex of TUBA8 group + TUBB6 group
- ARL8B/ARL8A/102064671 [ARL8] --- PLEKHM2
- PLEKHM2 -> KIF5C group
- the complex of EXOC7 + EXOC2 + EXOC5 --- 106630474 [EXOC4]
- PLEKHM2 -| RAB9B
- RAB9B -> M6PR (indirect effect)
- RAB9B --- GCC2
- PFN2 -> ACTB (indirect effect)
- ANXA2 --- AHNAK
- AHNAK --- ACTB
- RALA -> the complex of EXOC2 + 106630474 [EXOC4] + EXOC5
- ARHGEF26 -> RHOG
- RHOG -> ELMO1/ELMO2
- CDC42 -> NOD1; PAK1 group (PAK1, PAK3, 106630004 [PAK3], 102069332 [PAK3]) (indirect effect)
- PAK1 group -> MYO6; RAF1 (phosphorylation)
- MYO6 -> PIK3CB group (PIK3CB, PIK3CD, PIK3CA, PIK3CG, PIK3C2G, PIK3C2A, PIK3C2B) (indirect effect)
- PIK3CB group is linked to CYTH3/CYTH4/CYTH1 via Phosphatidylinositol-3,4,5-trisphosphate
- PIK3CB group is linked to SNX18/SNX33/SNX9 via 1-Phosphatidyl-1D-myo-inositol 3,4-bisphosphate
- SNX18/SNX33/SNX9 -> WASL (indirect effect)
- CYTH3/CYTH4/CYTH1 -> ARF6
- ARF6 -> ARF1
- ARF1 -> the complex of WASF3 + ABI1 + NCKAP1 + CYFIP1/CYFIP2
- the complex of WASF3 + ABI1 + NCKAP1 + CYFIP1/CYFIP2 -> ACTR2 group (ACTR2, ACTR3, ACTR3B, ARPC5, ARPC5L, ARPC4, ARPC3, ARPC1A, ARPC1B, ARPC2)
- ACTR2 group -> ACTB
- RAF1 -> MAP2K1/MAP2K2 (phosphorylation)
- MAP2K1/MAP2K2 -> MAPK1 (phosphorylation)
- MAPK1 -> JUN
- JUN => IL1B; IL6; 102061974 [IL8]/102062262 [IL8]/102062801 [IL8]
- NOD1 -> RIPK2/102061284 [RIPK2]
- RIPK2/102061284 [RIPK2] -> NFKB1 (indirect effect)
- NFKB1 => IL1B; IL6; 102061974 [IL8]/102062262 [IL8]/102062801 [IL8]
- RHOA -> ROCK2
- RHOA -> NOD1 (indirect effect)
- ROCK2 -> FHOD1; MYL2 group (MYL2, MYL9, MYL10, 102074826 [MYL12], 102075006 [MYL12]) (phosphorylation)
- RAC1 -> NOD1; PAK1 group (indirect effect)
- RAC1 -> the complex of WASF3 + ABI1 + NCKAP1 + CYFIP1/CYFIP2
- HSP90AB1/HSP90AA1/HSP90B1 -> RIPK2/102061284 [RIPK2]
- CSE1L -> KPNA1/KPNA3/102063520 [KPNA3_4]
- KPNA1/KPNA3/102063520 [KPNA3_4] -> NFKB1
- the complex of LY96 + TLR4 -> the complex of MYD88 + TIRAP
- the complex of MYD88 + TIRAP -> IRAK4
- IRAK4 -> TRAF6
- TRAF6 -> the complex of MAP3K7 + TAB1/TAB2/TAB3
- the complex of MAP3K7 + TAB1/TAB2/TAB3 -> the complex of IKBKB + CHUK; MAP2K3/MAP2K6; MAP2K4 (phosphorylation)
- the complex of IKBKB + CHUK -> NFKBIA; RPS3 (phosphorylation)
- NFKBIA -+- NFKB1
- RPS3 -> NFKB1
- MAP2K4 -> MAPK8/MAPK9/MAPK10 (phosphorylation)
- MAPK8/MAPK9/MAPK10 -> JUN (phosphorylation)
- MAP2K3/MAP2K6 -> MAPK1; MAPK14 group (MAPK14, MAPK12, MAPK11, MAPK13) (phosphorylation)
- MAPK14 group -> JUN
- the complex of TLR2 + 102074167 [TLR6] -> the complex of MYD88 + TIRAP
- the complex of MYD88 + TIRAP -> IRAK4
- the complex of SKP1 + FBXO22 -> NFKBIA (ubiquitination)
- TLR5 -> MYD88
- MYD88 -> IRAK4
- HRAS -> RAF1
- CTNNB1 -> TCF7/TCF7L2/LEF1
- TNFRSF1A -> the complex of TRADD + TRAF2 + RIPK1 + BIRC2
- the complex of TRADD + TRAF2 + RIPK1 + BIRC2 -> the complex of MAP3K7 + TAB1/TAB2/TAB3; FADD
- FADD -> CASP8
- CASP8 -> CASP3; CASP7
- GAPDH -> the complex of TRADD + TRAF2 + RIPK1 + BIRC2
- RHOB/RHOH -> AKT1/AKT3 (indirect effect)
- AKT1/AKT3 -| CASP3 (indirect effect)
- TRAF6 -| BCL2 (indirect effect)
- TRAF6 -> BAK1 (indirect effect)
- BAK1 -> CYCS (indirect effect)
- TNFSF10 -> 102071440 [TNFRSF10A_B]
- 102071440 [TNFRSF10A_B] -> FADD

Genes:
- PODXL (102063261): podocalyxin [K06817]
- PTPRC (102068988): receptor-type tyrosine-protein phosphatase C isoform X2 [K06478; EC 3.1.3.48]
- RAB5A (102063112): ras-related protein Rab-5A [K07887]
- RAB5C (102066559): ras-related protein Rab-5C [K07889]
- PIK3C3 (102065714): phosphatidylinositol 3-kinase catalytic subunit type 3 isoform X2 [K00914; EC 2.7.1.137]
- RAB7A (102070643): ras-related protein Rab-7a [K07897; EC 3.6.5.2]
- RAB7B (102069026): ras-related protein Rab-7b [K07898]
- PLEKHM1 (102067761): pleckstrin homology domain-containing family M member 1 [K23282]
- VPS11 (102073777): vacuolar protein sorting-associated protein 11 homolog [K20179]
- VPS18 (102061816): vacuolar protein sorting-associated protein 18 homolog [K20181]
- VPS33A (102064079): vacuolar protein sorting-associated protein 33A [K20182]
- VPS39 (102061702): vam6/Vps39-like protein isoform X1 [K20183]
- VPS41 (102070774): vacuolar protein sorting-associated protein 41 homolog isoform X2 [K20184]
- RILP (102068171): rab-interacting lysosomal protein [K13883]
- DYNC1H1 (102060497): cytoplasmic dynein 1 heavy chain 1 [K10413]
- DYNC2H1 (102069045): cytoplasmic dynein 2 heavy chain 1 isoform X2 [K10414]
- DYNC1I1 (102064901): cytoplasmic dynein 1 intermediate chain 1 isoform X1 [K10415]
- DYNC1I2 (102067651): cytoplasmic dynein 1 intermediate chain 2 isoform X3 [K10415]
- DYNC1LI2 (102067682): cytoplasmic dynein 1 light intermediate chain 2 [K10416]
- DYNC1LI1 (102072170): cytoplasmic dynein 1 light intermediate chain 1 [K10416]
- DYNC2LI1 (102064056): cytoplasmic dynein 2 light intermediate chain 1 isoform X2 [K10417]
- DYNLL1 (102062082): dynein light chain 1, cytoplasmic [K10418]
- 102061909: dynein light chain 1, cytoplasmic-like isoform X1 [K10418]
- DYNLL2 (102072022): dynein light chain 2, cytoplasmic [K10418]
- DYNLRB1 (102071738): dynein light chain roadblock-type 1 [K10419]
- DYNLT1 (102073651): dynein light chain Tctex-type 1 [K10420]
- DYNLT3 (102062580): dynein light chain Tctex-type 3 [K10420]
- DCTN3 (102073657): dynactin subunit 3 [K10425]
- DCTN4 (102061134): dynactin subunit 4 [K10426]
- DCTN5 (102062321): dynactin subunit 5 isoform X1 [K10427]
- DCTN6 (102069437): dynactin subunit 6 [K10428]
- ACTR1A (102071510): alpha-centractin [K16575]
- ACTR10 (102069007): actin-related protein 10 [K16576]
- 102066736: tubulin alpha-1C chain [K07374]
- TUBA8 (102068972): tubulin alpha-8 chain [K07374]
- 102060707: tubulin alpha-3 chain [K07374]
- 102067954: tubulin alpha-5 chain [K07374]
- 102068137: LOW QUALITY PROTEIN: tubulin alpha-4A chain [K07374]
- TUBB6 (102066484): tubulin beta-6 chain [K07375]
- TUBB1 (102065109): tubulin beta-1 chain isoform X1 [K07375]
- TUBB4B (102061621): tubulin beta-4B chain [K07375]
- 102066829: tubulin beta-1 chain [K07375]
- TUBB (102061979): tubulin beta-7 chain [K07375]
- FYCO1 (102063286): FYVE and coiled-coil domain-containing protein 1 isoform X2 [K21954]
- ARL8B (102074483): ADP-ribosylation factor-like protein 8B [K07955]
- 102064671: ADP-ribosylation factor-like protein 8B [K07955]
- ARL8A (102067386): ADP-ribosylation factor-like protein 8A [K07955]
- PLEKHM2 (102066344): pleckstrin homology domain-containing family M member 2 isoform X1 [K15348]
- KIF5C (102065079): kinesin heavy chain [K10396; EC 5.6.1.3]
- KIF5B (102060672): kinesin-1 heavy chain isoform X1 [K10396; EC 5.6.1.3]
- KLC4 (102065955): kinesin light chain 4 isoform X1 [K10407]
- KLC1 (102067063): kinesin light chain 1 isoform X1 [K10407]
- ACBD3 (102070365): Golgi resident protein GCP60 [K23935]
- RHOA (102063234): transforming protein RhoA [K04513]
- M6PR (102065540): cation-dependent mannose-6-phosphate receptor [K10089]
- RAB9B (102074150): ras-related protein Rab-9B [K07900]
- GCC2 (102073123): GRIP and coiled-coil domain-containing protein 2 [K20282]
- PFN2 (102061066): profilin-2 [K05759]
- EXOC7 (102061062): exocyst complex component 7 [K07195]
- EXOC5 (102068346): exocyst complex component 5 isoform X1 [K19984]
- 106630474: exocyst complex component 4 [K06111]
- EXOC2 (102065816): exocyst complex component 2 [K17637]
- RALA (102070005): ras-related protein Ral-A [K07834]
- ACTB (102067189): actin, cytoplasmic 1 [K05692]
- ANXA2 (102064371): annexin A2 [K17092]
- AHNAK (102069979): LOW QUALITY PROTEIN: neuroblast differentiation-associated protein AHNAK-like [K23934]
- RHOJ (102074969): rho-related GTP-binding protein RhoJ [K07864]
- ARHGEF26 (102067453): rho guanine nucleotide exchange factor 26 [K13744]
- RHOG (102070940): rho-related GTP-binding protein RhoG [K07863]
- ELMO1 (102073873): engulfment and cell motility protein 1 [K12366]
- ELMO2 (102072787): engulfment and cell motility protein 2 isoform X1 [K18985]
- ROCK2 (102074600): rho-associated protein kinase 2 isoform X1 [K17388; EC 2.7.11.39]
- MYL2 (102072489): myosin regulatory light chain 2, ventricular/cardiac muscle isoform [K10351]
- MYL9 (102070862): myosin regulatory light polypeptide 9 [K12755]
- MYL10 (102072089): myosin regulatory light chain 10 [K12756]
- 102074826: myosin regulatory light chain 2, smooth muscle minor isoform [K12757]
- 102075006: myosin regulatory light chain 2, smooth muscle minor isoform isoform X1 [K12757]
- FHOD1 (102069247): FH1/FH2 domain-containing protein 1 isoform X1 [K23938]
- CDC42 (102065299): cell division control protein 42 homolog isoform X1 [K04393]
- RAC1 (102073929): ras-related C3 botulinum toxin substrate 1 [K04392]
- NCKAP1 (102071766): nck-associated protein 1 isoform X1 [K05750]
- CYFIP1 (102072186): cytoplasmic FMR1-interacting protein 1 isoform X2 [K05749]
- CYFIP2 (102067125): cytoplasmic FMR1-interacting protein 2 isoform X1 [K05749]
- ABI1 (102074699): abl interactor 1 isoform X1 [K23649]
- WASF3 (102071814): wiskott-Aldrich syndrome protein family member 3 isoform X1 [K06083]
- ACTR2 (102061731): actin-related protein 2 isoform X1 [K17260]
- ACTR3 (102063484): actin-related protein 3 [K18584]
- ACTR3B (102066702): actin-related protein 3B [K18584]
- ARPC1A (102068026): actin-related protein 2/3 complex subunit 1A [K05757]
- ARPC1B (102068327): actin-related protein 2/3 complex subunit 1B [K05757]
- ARPC2 (102060742): actin-related protein 2/3 complex subunit 2 [K05758]
- ARPC3 (102069594): actin-related protein 2/3 complex subunit 3 [K05756]
- ARPC4 (106629457): actin-related protein 2/3 complex subunit 4 [K05755]
- ARPC5 (102063241): actin-related protein 2/3 complex subunit 5 [K05754]
- ARPC5L (102060520): actin-related protein 2/3 complex subunit 5-like protein [K05754]
- PAK1 (102065074): serine/threonine-protein kinase PAK 1 [K04409; EC 2.7.11.1]
- PAK3 (102062884): serine/threonine-protein kinase PAK 3 [K05733; EC 2.7.11.1]
- 106630004: serine/threonine-protein kinase PAK 4 [K05733; EC 2.7.11.1]
- 102069332: serine/threonine-protein kinase PAK 3-like [K05733; EC 2.7.11.1]
- MYO6 (102069900): unconventional myosin-VI [K10358]
- PIK3CB (102064934): phosphatidylinositol 4,5-bisphosphate 3-kinase catalytic subunit beta isoform [K00922; EC 2.7.1.153]
- PIK3CD (102075147): phosphatidylinositol 4,5-bisphosphate 3-kinase catalytic subunit delta isoform isoform X2 [K00922; EC 2.7.1.153]
- PIK3CA (102069576): phosphatidylinositol 4,5-bisphosphate 3-kinase catalytic subunit alpha isoform [K00922; EC 2.7.1.153]
- PIK3CG (102069748): phosphatidylinositol 4,5-bisphosphate 3-kinase catalytic subunit gamma isoform [K21289; EC 2.7.1.153]
- PIK3C2G (102075337): phosphatidylinositol 4-phosphate 3-kinase C2 domain-containing subunit gamma [K00923; EC 2.7.1.154]
- PIK3C2A (102065402): phosphatidylinositol 4-phosphate 3-kinase C2 domain-containing subunit alpha isoform X1 [K00923; EC 2.7.1.154]
- PIK3C2B (102066882): phosphatidylinositol 4-phosphate 3-kinase C2 domain-containing subunit beta [K00923; EC 2.7.1.154]
- CYTH3 (102072011): cytohesin-3 [K18441]
- CYTH4 (102072597): cytohesin-4 isoform X2 [K18441]
- CYTH1 (102070742): cytohesin-1 [K18441]
- ARF6 (102064042): ADP-ribosylation factor 6 [K07941]
- ARF1 (102073072): ADP-ribosylation factor 1 [K07937]
- SNX18 (102069361): sorting nexin-18 isoform X1 [K17923]
- SNX33 (102069168): sorting nexin-33 [K17923]
- SNX9 (102072360): sorting nexin-9 [K17923]
- WASL (102065145): neural Wiskott-Aldrich syndrome protein [K23612]
- 102074167: toll-like receptor 6 [K10169]
- TLR2 (102063127): toll-like receptor 2 [K10159]
- TIRAP (102060771): toll/interleukin-1 receptor domain-containing adapter protein [K05403]
- MYD88 (102073247): myeloid differentiation primary response protein MyD88 [K04729]
- TLR4 (102066609): toll-like receptor 4 [K10160]
- LY96 (102068850): lymphocyte antigen 96 [K05400]
- TLR5 (102071973): LOW QUALITY PROTEIN: toll-like receptor 5 [K10168]
- IRAK4 (102069806): interleukin-1 receptor-associated kinase 4 isoform X1 [K04733; EC 2.7.11.1]
- TRAF6 (102065554): TNF receptor-associated factor 6 isoform X2 [K03175; EC 2.3.2.27]
- MAP3K7 (102066192): mitogen-activated protein kinase kinase kinase 7 isoform X1 [K04427; EC 2.7.11.25]
- TAB1 (102067079): TGF-beta-activated kinase 1 and MAP3K7-binding protein 1 [K04403]
- TAB2 (102062120): TGF-beta-activated kinase 1 and MAP3K7-binding protein 2 isoform X1 [K04404]
- TAB3 (102060975): TGF-beta-activated kinase 1 and MAP3K7-binding protein 3 [K12793]
- CHUK (102074629): inhibitor of nuclear factor kappa-B kinase subunit alpha [K04467; EC 2.7.11.10]
- IKBKB (102073615): inhibitor of nuclear factor kappa-B kinase subunit beta [K07209; EC 2.7.11.10]
- NFKBIA (102060600): NF-kappa-B inhibitor alpha [K04734]
- NFKB1 (102071106): nuclear factor NF-kappa-B p105 subunit isoform X2 [K02580]
- NOD1 (102072991): nucleotide-binding oligomerization domain-containing protein 1 isoform X1 [K08727]
- HSP90AB1 (102067975): heat shock protein HSP 90-beta isoform X1 [K04079]
- HSP90AA1 (102060971): heat shock protein HSP 90-alpha [K04079]
- HSP90B1 (102075149): endoplasmin [K09487]
- RIPK2 (102063107): receptor-interacting serine/threonine-protein kinase 2 isoform X3 [K08846; EC 2.7.11.1]
- 102061284: receptor-interacting serine/threonine-protein kinase 2 [K08846; EC 2.7.11.1]
- CSE1L (102066325): exportin-2 [K18423]
- KPNA1 (102061484): importin subunit alpha-5 [K23940]
- 102063520: importin subunit alpha-3 [K23583]
- KPNA3 (102068377): importin subunit alpha-4 [K23583]
- RPS3 (102067870): 40S ribosomal protein S3 [K02985]
- HRAS (102070663): GTPase HRas [K02833]
- RAF1 (102068297): RAF proto-oncogene serine/threonine-protein kinase [K04366; EC 2.7.11.1]
- MAP2K1 (102061434): dual specificity mitogen-activated protein kinase kinase 1 [K04368; EC 2.7.12.2]
- MAP2K2 (102064782): dual specificity mitogen-activated protein kinase kinase 2 [K04369; EC 2.7.12.2]
- MAPK1 (102066965): mitogen-activated protein kinase 1 [K04371; EC 2.7.11.24]
- MAP2K3 (102069824): dual specificity mitogen-activated protein kinase kinase 3 [K04432; EC 2.7.12.2]
- MAP2K6 (102067681): dual specificity mitogen-activated protein kinase kinase 6 [K04433; EC 2.7.12.2]
- MAPK14 (102067210): mitogen-activated protein kinase 14 isoform X1 [K04441; EC 2.7.11.24]
- MAPK12 (102063173): mitogen-activated protein kinase 12 isoform X1 [K04441; EC 2.7.11.24]
- MAPK11 (102063357): mitogen-activated protein kinase 11 isoform X1 [K04441; EC 2.7.11.24]
- MAPK13 (102067622): mitogen-activated protein kinase 13 [K04441; EC 2.7.11.24]
- MAP2K4 (102069081): dual specificity mitogen-activated protein kinase kinase 4 [K04430; EC 2.7.12.2]
- MAPK8 (102060543): mitogen-activated protein kinase 8 isoform X3 [K04440; EC 2.7.11.24]
- MAPK9 (102068975): mitogen-activated protein kinase 9 isoform X1 [K04440; EC 2.7.11.24]
- MAPK10 (102070887): mitogen-activated protein kinase 10 isoform X1 [K04440; EC 2.7.11.24]
- JUN (102064401): transcription factor AP-1 [K04448]
- IL1B (102073217): interleukin-1 beta isoform X1 [K04519]
- IL6 (102065743): interleukin-6 [K05405]
- 102061974: interleukin-8-like isoform X1 [K10030]
- 102062262: interleukin-8-like [K10030]
- 102062801: interleukin-8-like [K10030]
- CTNNB1 (102068444): catenin beta-1 [K02105]
- TCF7 (102061135): transcription factor 7 [K02620]
- TCF7L2 (102075283): transcription factor 7-like 2 isoform X1 [K04491]
- LEF1 (102060741): lymphoid enhancer-binding factor 1 [K04492]
- FBXO22 (102070059): F-box only protein 22 [K10302]
- SKP1 (102062694): S-phase kinase-associated protein 1 [K03094]
- TNFRSF1A (102065462): tumor necrosis factor receptor superfamily member 1A [K03158]
- TRAF2 (102065720): TNF receptor-associated factor 2 [K03173; EC 2.3.2.27]
- TRADD (102075190): LOW QUALITY PROTEIN: tumor necrosis factor receptor type 1-associated DEATH domain protein [K03171]
- BIRC2 (102070517): baculoviral IAP repeat-containing protein 2 [K16060]
- RIPK1 (102066640): receptor-interacting serine/threonine-protein kinase 1 [K02861; EC 2.7.11.1]
- GAPDH (102060504): glyceraldehyde-3-phosphate dehydrogenase [K00134; EC 1.2.1.12]
- TNFSF10 (102067007): tumor necrosis factor ligand superfamily member 10 [K04721]
- 102071440: tumor necrosis factor receptor superfamily member 10A [K04722]
- FADD (102064080): FAS-associated death domain protein [K02373]
- CASP8 (102073459): caspase-8-like [K04398; EC 3.4.22.61]
- CASP8 (102073111): caspase-8 [K04398; EC 3.4.22.61]
- BAK1 (102072025): bcl-2 homologous antagonist/killer [K14021]
- CYCS (102069140): cytochrome c [K08738]
- BCL2 (102071693): apoptosis regulator Bcl-2 [K02161]
- CASP3 (102061136): caspase-3 [K02187; EC 3.4.22.56]
- CASP7 (102061989): caspase-7 [K04397; EC 3.4.22.60]
- RHOB (102063123): rho-related GTP-binding protein RhoB [K07856]
- RHOH (102062129): rho-related GTP-binding protein RhoH [K07873]
- AKT1 (102070994): RAC-alpha serine/threonine-protein kinase [K04456; EC 2.7.11.1]
- AKT3 (102071413): RAC-gamma serine/threonine-protein kinase isoform X1 [K04456; EC 2.7.11.1]
- MLKL (102066257): mixed lineage kinase domain-like protein isoform X2 [K08849; EC 2.7.11.1]
- TXN2 (102069064): thioredoxin, mitochondrial [K03671]
- TXN (102069912): thioredoxin [K03671]
- IL18 (102065493): interleukin-18 [K05482]

This pathway is Salmonella infection - Zonotrichia albicollis (white-throated sparrow).
KEGG pathway zab05132
Class: Human Diseases > Infectious disease: bacterial

Salmonella infection usually presents as a self-limiting gastroenteritis or the more severe typhoid fever and bacteremia. The common disease-causing Salmonella species in human is a single species, Salmonella enterica, which has numerous serovars. Following intestinal colonization Salmonella inject effector proteins into the host cells using a type III secretion system (T3SS), T3SS1. Then a small group of effector proteins induce rearrangement of the actin cytoskeleton resulting in membrane ruffles and rapid internalization of the bacteria.The T3SS2 is responsible for translocating effector proteins that direct Salmonella-containing vacuole (SCV) maturation. The majority of the bacteria are known to survive and replicate in SCV.
